# Variovorax sp. V213

Carbohydrate-active enzymes of this genome, by CAZy family (locus or protein name [GenBank protein]).
Taxonomy ID: 3065955
Lineage: cellular organisms; Bacteria; Pseudomonadati; Pseudomonadota; Betaproteobacteria; Burkholderiales; Comamonadaceae; Variovorax; unclassified Variovorax
Glycoside Hydrolases (GH) in 28 proteins; GlycosylTransferases (GT) in 38 proteins; Carbohydrate Esterases (CE) in 4 proteins; Carbohydrate-Binding Modules (CBM) in 10 proteins

GH3
  GmRootV213_18610 [BEP61307.1]
  GmRootV213_35510 (NagZ) [BEP62997.1]
GH13
  GmRootV213_30410 (TreS) [BEP62487.1]
  GmRootV213_30420 [BEP62488.1]
  GmRootV213_44360 [BEP63882.1]
GH15
  GmRootV213_39860 [BEP63432.1]
GH23
  GmRootV213_08930 [BEP60339.1]
  GmRootV213_15880 [BEP61034.1]
  GmRootV213_19010 [BEP61347.1]
  GmRootV213_39810 [BEP63427.1]
GH23+CBM50+CBM50
  GmRootV213_25040 [BEP61950.1]
GH77+GH13
  GmRootV213_30370 [BEP62483.1]
GH102
  GmRootV213_00410 [BEP59487.1]
  GmRootV213_43420 [BEP63788.1]
GH103
  GmRootV213_16320 [BEP61078.1]
  GmRootV213_39470 [BEP63393.1]
GH186
  GmRootV213_17270 [BEP61173.1]
GHnc
  GmRootV213_37790 [BEP63225.1]
  GmRootV213_22720 (MltG) [BEP61718.1]
GT2
  GmRootV213_40080 (MdoH) [BEP63454.1]
  GmRootV213_41620 [BEP63608.1]
  GmRootV213_46730 [BEP64119.1]
  GmRootV213_41660 [BEP63612.1]
  GmRootV213_41690 [BEP63615.1]
  GmRootV213_52190 (PgaC) [BEP64665.1]
  GmRootV213_57420 [BEP65188.1]
  GmRootV213_08420 [BEP60288.1]
  GmRootV213_21150 [BEP61561.1]
  GmRootV213_41680 [BEP63614.1]
GT4
  GmRootV213_41760 [BEP63622.1]
  GmRootV213_37800 [BEP63226.1]
  GmRootV213_41740 [BEP63620.1]
  GmRootV213_30900 [BEP62536.1]
  GmRootV213_18080 [BEP61254.1]
  GmRootV213_18040 [BEP61250.1]
  GmRootV213_41750 (fragment) [BEP63621.1]
GT4+GT2
  GmRootV213_41630 [BEP63609.1]
GT5
  GmRootV213_44400 (GlgA) [BEP63886.1]
GT19
  GmRootV213_20450 (LpxB) [BEP61491.1]
GT20
  GmRootV213_39870 (OtsA) [BEP63433.1]
GT28
  GmRootV213_40510 (MurG) [BEP63497.1]
  GmRootV213_02120 [BEP59658.1]
GT30
  GmRootV213_13020 [BEP60748.1]
GT35
  GmRootV213_44410 (GlgP) [BEP63887.1]
GT51
  GmRootV213_38350 [BEP63281.1]
  GmRootV213_48150 [BEP64261.1]
  GmRootV213_48830 (PbpC) [BEP64329.1]
  GmRootV213_48200 [BEP64266.1]
  GmRootV213_40370 (MtgA) [BEP63483.1]
GT84+GH189+GH94
  GmRootV213_35880 [BEP63034.1]
GT104
  GmRootV213_31920 (EarP) [BEP62638.1]
GT119
  GmRootV213_40520 (FtsW) [BEP63498.1]
  GmRootV213_40300 (RodA) [BEP63476.1]
GT121
  GmRootV213_45900 [BEP64036.1]
GTnc+GT4
  GmRootV213_29870 [BEP62433.1]
CE4
  GmRootV213_11420 (PuuE) [BEP60588.1]
  GmRootV213_21110 [BEP61557.1]
CE4+GH153
  GmRootV213_52200 (PgaB) [BEP64666.1]
CE11
  GmRootV213_40450 (LpxC) [BEP63491.1]
CBM48+GH13
  GmRootV213_30380 (TreZ) [BEP62484.1]
  GmRootV213_30390 (Glgx_1) [BEP62485.1]
  GmRootV213_30430 (Glgb_1) [BEP62489.1]
  GmRootV213_44380 (Glgx_2) [BEP63884.1]
  GmRootV213_44370 (Glgb_2) [BEP63883.1]
CBM50
  GmRootV213_31740 [BEP62620.1]
  GmRootV213_02460 (LysM) [BEP59692.1]
  GmRootV213_00790 [BEP59525.1]
CBMnc
  GmRootV213_44870 [BEP63933.1]